Monobactam biosynthesis - Stereum hirsutum
KEGG pathway shs00261
Organism: Stereum hirsutum (Eukaryotes > Fungi > Basidiomycetes > Agaricomycetes)
Derived from the reference map by orthology, which does not show that the pathway is active here.
Class: Metabolism > Biosynthesis of other secondary metabolites

[Reactions]
* L-Aspartate => 4-Phospho-L-aspartate. ATP + L-Aspartate <=> ADP + 4-Phospho-L-aspartate (R00480, EC 2.7.2.4). Catalysed by aspartate kinase: STEHIDRAFT_124818.
* Sulfate => Adenylyl sulfate. ATP + Sulfate <=> Diphosphate + Adenylyl sulfate (R00529, EC 2.7.7.4). Catalysed by sulfate adenylyltransferase: STEHIDRAFT_125504.

[Other genes on the map]
* STEHIDRAFT_94575: aspartate-semialdehyde dehydrogenase [K00133; EC 1.2.1.11]
